# Glyoxylate and dicarboxylate metabolism - Aurantivibrio plasticivorans 4NK60-0013
KEGG pathway aplv00630
Organism: Aurantivibrio plasticivorans 4NK60-0013 (Prokaryotes > Bacteria > other Gammaproteobacteria > Cellvibrionales)
Genes are placed on KEGG's reference pathway by orthology. The organism may not use every step.
Only part of this genome's gene assignments is listed here.
Class: Metabolism > Carbohydrate metabolism

[Reactions]
* Glycine => Ammonia. Glycine + Tetrahydrofolate + NAD+ <=> 5,10-Methylenetetrahydrofolate + Ammonia + CO2 + NADH + H+ (R01221, EC 1.4.1.27). Catalysed by dihydrolipoyl dehydrogenase: lpdA (NBRC116180_20000).
* Citrate <=> cis-Aconitate. Citrate <=> cis-Aconitate + H2O (R01325, EC 4.2.1.3). Catalysed by aconitate hydratase 2 / 2-methylisocitrate dehydratase: acnB (NBRC116180_18120).
* cis-Aconitate <=> Isocitrate. Isocitrate <=> cis-Aconitate + H2O (R01900, EC 4.2.1.3). Catalysed by aconitate hydratase 2 / 2-methylisocitrate dehydratase: acnB.
* Acetate => Acetyl-CoA. ATP + Acetate + CoA <=> AMP + Diphosphate + Acetyl-CoA (R00235, EC 6.2.1.1). Catalysed by acetyl-CoA synthetase: acs (NBRC116180_33120).
* N-Formylderivatives => Formate. 10-Formyltetrahydrofolate + H2O <=> Formate + Tetrahydrofolate (R00944, EC 3.5.1.10). Catalysed by formyltetrahydrofolate deformylase: purU (NBRC116180_07120).
